Organism: Carpinus fangiana
Source: MapMan bin assignment (PLAZA 5.0)

Core module (10):
Cfa006132, Cfa012029, Cfa012202, Cfa012640, Cfa016005, Cfa016940, Cfa023957, Cfa025530, Cfa026287, Cfa026643

CAK kinase module (2):
Cfa020788 Cfa000697

MapMan bin: RNA biosynthesis > RNA polymerase II-dependent transcription > transcription initiation > TFIIh basal transcription factor complex
Identifier: 15.3.3.5
Parent bin: RNA biosynthesis > RNA polymerase II-dependent transcription > transcription initiation
Child terms with annotated genes: RNA biosynthesis > RNA polymerase II-dependent transcription > transcription initiation > TFIIh basal transcription factor complex > core module (10); RNA biosynthesis > RNA polymerase II-dependent transcription > transcription initiation > TFIIh basal transcription factor complex > CAK kinase module (2)
